Alanine, aspartate and glutamate metabolism - Agromyces archimandritae
KEGG pathway aarc00250
Organism: Agromyces archimandritae (Prokaryotes > Bacteria > Actinomycetota > Agromyces)
Genes are placed on KEGG's reference pathway by orthology. The organism may not use every step.
Class: Metabolism > Amino acid metabolism

GABA (gamma-Aminobutyrate) shunt (module M00027, complete in this genome):
(1) L-Glutamate => 4-Aminobutanoate. L-Glutamate <=> 4-Aminobutanoate + CO2 (R00261, EC 4.1.1.15). Catalysed by glutamate decarboxylase: G127AT_08100.
(2) 4-Aminobutanoate <=> Succinate semialdehyde. 4-Aminobutanoate + 2-Oxoglutarate <=> Succinate semialdehyde + L-Glutamate (R01648, EC 2.6.1.19). Catalysed by 4-aminobutyrate aminotransferase / (S)-3-amino-2-methylpropionate transaminase / 5-aminovalerate transaminase: gabT (G127AT_02555), G127AT_03710.
(3) Succinate semialdehyde => Succinate. Succinate semialdehyde + NAD+ + H2O <=> Succinate + NADH + H+ (R00713, EC 1.2.1.16). Catalysed by succinate-semialdehyde dehydrogenase / glutarate-semialdehyde dehydrogenase: G127AT_10065, G127AT_10195, G127AT_13405. Alternatively: Succinate semialdehyde + NADP+ + H2O <=> Succinate + NADPH + H+ (R00714, EC 1.2.1.16, 1.2.1.79). Catalysed by succinate-semialdehyde dehydrogenase / glutarate-semialdehyde dehydrogenase: G127AT_10065, G127AT_10195, G127AT_13405.

Further reactions:
- L-Glutamate <=> Ammonia + 2-Oxoglutarate. L-Glutamate + NADP+ + H2O <=> 2-Oxoglutarate + Ammonia + NADPH + H+ (R00248, EC 1.4.1.13, 1.4.1.4). Catalysed by glutamate dehydrogenase (NADP+): gdhA (G127AT_07265); glutamate synthase (NADPH) large chain: gltB (G127AT_15555); glutamate synthase (NADPH) small chain: G127AT_15560.
- L-Glutamine + 2-Oxoglutarate => L-Glutamate. 2 L-Glutamate + NADP+ <=> L-Glutamine + 2-Oxoglutarate + NADPH + H+ (R00114, EC 1.4.1.13). Catalysed by glutamate synthase (NADPH) large chain: gltB; glutamate synthase (NADPH) small chain: G127AT_15560.
- L-Glutamate => L-Glutamine. ATP + L-Glutamate + Ammonia <=> ADP + Orthophosphate + L-Glutamine (R00253, EC 6.3.1.2). Catalysed by glutamine synthetase: glnA (G127AT_00635), G127AT_00645, G127AT_02245.
- L-Glutamine => Ammonia + L-Glutamate. L-Glutamine + H2O <=> L-Glutamate + Ammonia (R00256, EC 3.5.1.2, 6.3.5.5). Catalysed by carbamoyl-phosphate synthase large subunit: carB (G127AT_15455); carbamoyl-phosphate synthase small subunit: carA (G127AT_15450); phosphoribosylformylglycinamidine synthase subunit PurQ / glutaminase: purQ (G127AT_06360).
- L-Glutamine => Carbamoyl phosphate. 2 ATP + L-Glutamine + HCO3- + H2O <=> 2 ADP + Orthophosphate + L-Glutamate + Carbamoyl phosphate (R00575, EC 6.3.5.5). Catalysed by carbamoyl-phosphate synthase large subunit: carB; carbamoyl-phosphate synthase small subunit: carA.
- L-Glutamine => D-Glucosamine 6-phosphate. L-Glutamine + D-Fructose 6-phosphate <=> L-Glutamate + D-Glucosamine 6-phosphate (R00768, EC 2.6.1.16). Catalysed by glutamine---fructose-6-phosphate transaminase (isomerizing): glmS (G127AT_04380).
- L-Glutamine => 5-Phosphoribosylamine. 5-Phosphoribosylamine + Diphosphate + L-Glutamate <=> L-Glutamine + 5-Phospho-alpha-D-ribose 1-diphosphate + H2O (R01072, EC 2.4.2.14). Catalysed by amidophosphoribosyltransferase: purF (G127AT_06240).
- (S)-1-Pyrroline-5-carboxylate <=> L-Glutamate. (S)-1-Pyrroline-5-carboxylate + NAD+ + 2 H2O <=> L-Glutamate + NADH + H+ (R00707, EC 1.2.1.88). Catalysed by RHH-type transcriptional regulator, proline utilization regulon repressor / proline dehydrogenase / delta 1-pyrroline-5-carboxylate dehydrogenase: G127AT_08840.
- (S)-1-Pyrroline-5-carboxylate <=> L-Glutamate. (S)-1-Pyrroline-5-carboxylate + NADP+ + 2 H2O <=> L-Glutamate + NADPH + H+ (R00708, EC 1.2.1.88). Catalysed by RHH-type transcriptional regulator, proline utilization regulon repressor / proline dehydrogenase / delta 1-pyrroline-5-carboxylate dehydrogenase: G127AT_08840.
- Pyruvate => L-Alanine. L-Alanine + NAD+ + H2O <=> Pyruvate + Ammonia + NADH + H+ (R00396, EC 1.4.1.1). Catalysed by alanine dehydrogenase: ald (G127AT_12005).
- L-Aspartate <=> Oxaloacetate. L-Aspartate + 2-Oxoglutarate <=> Oxaloacetate + L-Glutamate (R00355, EC 2.6.1.1). Catalysed by aspartate aminotransferase: G127AT_10160.
- L-Aspartate => Oxaloacetate. L-Aspartate + H2O + Oxygen <=> Oxaloacetate + Ammonia + Hydrogen peroxide (R00357, EC 1.4.3.16). Catalysed by L-aspartate oxidase: nadB (G127AT_13260).
- L-Aspartate => Fumarate. L-Aspartate <=> Fumarate + Ammonia (R00490, EC 4.3.1.1). Catalysed by aspartate ammonia-lyase: G127AT_02235.
- L-Aspartate => N6-(1,2-Dicarboxyethyl)-AMP. GTP + IMP + L-Aspartate <=> GDP + Orthophosphate + N6-(1,2-Dicarboxyethyl)-AMP (R01135, EC 6.3.4.4). Catalysed by adenylosuccinate synthase: G127AT_06590.
- N6-(1,2-Dicarboxyethyl)-AMP => Fumarate. N6-(1,2-Dicarboxyethyl)-AMP <=> Fumarate + AMP (R01083, EC 4.3.2.2). Catalysed by adenylosuccinate lyase: purB (G127AT_07900).
- L-Aspartate => N-Carbamoyl-L-aspartate. Carbamoyl phosphate + L-Aspartate <=> Orthophosphate + N-Carbamoyl-L-aspartate (R01397, EC 2.1.3.2). Catalysed by aspartate carbamoyltransferase catalytic subunit: G127AT_15435.
- L-Aspartate => N-(L-Arginino)succinate. ATP + L-Citrulline + L-Aspartate <=> AMP + Diphosphate + N-(L-Arginino)succinate (R01954, EC 6.3.4.5). Catalysed by argininosuccinate synthase: argG (G127AT_06655).
- N-(L-Arginino)succinate => Fumarate. N-(L-Arginino)succinate <=> Fumarate + L-Arginine (R01086, EC 4.3.2.1). Catalysed by argininosuccinate lyase: argH (G127AT_01725).

Modules complete in this genome:
- GABA (gamma-Aminobutyrate) shunt (M00027)
